Organism: Setaria viridis
Source: MapMan bin assignment (PLAZA 5.0)

Genes assigned to this bin (2):
- LOC117852856 (V-type proton ATPase catalytic subunit A)
- LOC117857404 (V-type proton ATPase catalytic subunit A)

MapMan bin: Solute transport > primary active transport > V-type ATPase complex > peripheral V1 subcomplex > subunit A
Identifier: 24.1.1.2.1
Parent bin: Solute transport > primary active transport > V-type ATPase complex > peripheral V1 subcomplex
